Terpenoid backbone biosynthesis - Stratiformator vulcanicus
KEGG pathway svp00900
Organism: Stratiformator vulcanicus (Prokaryotes > Bacteria > Planctomycetota > Stratiformator)
Derived from the reference map by orthology, which does not show that the pathway is active here.
Only part of this genome's gene assignments is listed here.
Class: Metabolism > Metabolism of terpenoids and polyketides

Terpenoids, also known as isoprenoids, are a large class of natural products consisting of isoprene (C5) units. There are two biosynthetic pathways, the mevalonate pathway and the non-mevalonate pathway or the MEP/DOXP pathway, for the terpenoid building blocks: isopentenyl diphosphate (IPP) and dimethylallyl diphosphate (DMAPP). The action of prenyltransferases then generates higher-order building blocks: geranyl diphosphate (GPP), farsenyl diphosphate (FPP), and geranylgeranyl diphosphate (GGPP), which are the precursors of monoterpenoids (C10), sesquiterpenoids (C15), and diterpenoids (C20), respectively. Condensation of these building blocks gives rise to the precursors of sterols (C30) and carotenoids (C40). The MEP/DOXP pathway is absent in higher animals and fungi, but in green plants the MEP/DOXP and mevalonate pathways co-exist in separate cellular compartments. The MEP/DOXP pathway, operating in the plastids, is responsible for the formation of essential oil monoterpenes and linalyl acetate, some sesquiterpenes, diterpenes, and carotenoids and phytol. The mevalonate pathway, operating in the cytosol, gives rise to triterpenes, sterols, and most sesquiterpenes.

C5 isoprenoid biosynthesis, non-mevalonate pathway (module M00096, complete in this genome)
Step 1: D-Glyceraldehyde 3-phosphate + Pyruvate <=> 1-Deoxy-D-xylulose 5-phosphate. Pyruvate + D-Glyceraldehyde 3-phosphate <=> 1-Deoxy-D-xylulose 5-phosphate + CO2 (R05636, EC 2.2.1.7). Catalysed by 1-deoxy-D-xylulose-5-phosphate synthase: dxs (Pan189_34940).
Step 2: 1-Deoxy-D-xylulose 5-phosphate => 2-C-Methyl-D-erythritol 4-phosphate. 2-C-Methyl-D-erythritol 4-phosphate + NADP+ <=> 1-Deoxy-D-xylulose 5-phosphate + NADPH + H+ (R05688, EC 1.1.1.267). Catalysed by 1-deoxy-D-xylulose-5-phosphate reductoisomerase: dxr (Pan189_40700).
Step 3: 2-C-Methyl-D-erythritol 4-phosphate => 4-(Cytidine 5'-diphospho)-2-C-methyl-D-erythritol. 2-C-Methyl-D-erythritol 4-phosphate + CTP <=> 4-(Cytidine 5'-diphospho)-2-C-methyl-D-erythritol + Diphosphate (R05633, EC 2.7.7.60). Catalysed by 2-C-methyl-D-erythritol 4-phosphate cytidylyltransferase: ispD (Pan189_26650).
Step 4: 4-(Cytidine 5'-diphospho)-2-C-methyl-D-erythritol => 2-Phospho-4-(cytidine 5'-diphospho)-2-C-methyl-D-erythritol. 4-(Cytidine 5'-diphospho)-2-C-methyl-D-erythritol + ATP <=> 2-Phospho-4-(cytidine 5'-diphospho)-2-C-methyl-D-erythritol + ADP (R05634, EC 2.7.1.148). Catalysed by 4-diphosphocytidyl-2-C-methyl-D-erythritol kinase: ispE (Pan189_24490).
Step 5: 2-Phospho-4-(cytidine 5'-diphospho)-2-C-methyl-D-erythritol => 2-C-Methyl-D-erythritol 2,4-cyclodiphosphate. 2-Phospho-4-(cytidine 5'-diphospho)-2-C-methyl-D-erythritol <=> 2-C-Methyl-D-erythritol 2,4-cyclodiphosphate + CMP (R05637, EC 4.6.1.12). Catalysed by 2-C-methyl-D-erythritol 2,4-cyclodiphosphate synthase: ispF (Pan189_29180).
Step 6: 2-C-Methyl-D-erythritol 2,4-cyclodiphosphate => 1-Hydroxy-2-methyl-2-butenyl 4-diphosphate. 2-C-Methyl-D-erythritol 2,4-cyclodiphosphate + 2 Reduced ferredoxin <=> 1-Hydroxy-2-methyl-2-butenyl 4-diphosphate + H2O + 2 Oxidized ferredoxin (R08689, EC 1.17.7.1). Catalysed by (E)-4-hydroxy-3-methylbut-2-enyl-diphosphate synthase: ispG (Pan189_19810). Alternatively: 1-Hydroxy-2-methyl-2-butenyl 4-diphosphate + H2O + Oxidized flavodoxin <=> 2-C-Methyl-D-erythritol 2,4-cyclodiphosphate + Reduced flavodoxin (R10859, EC 1.17.7.3). Catalysed by (E)-4-hydroxy-3-methylbut-2-enyl-diphosphate synthase: ispG.
Step 7: 1-Hydroxy-2-methyl-2-butenyl 4-diphosphate => Isopentenyl diphosphate. 1-Hydroxy-2-methyl-2-butenyl 4-diphosphate + 2 Reduced ferredoxin + 2 H+ <=> Isopentenyl diphosphate + 2 Oxidized ferredoxin + H2O (R05884, EC 1.17.7.4). Catalysed by 4-hydroxy-3-methylbut-2-en-1-yl diphosphate reductase: ispH (Pan189_36780).
Step 8: Isopentenyl diphosphate <=> Dimethylallyl diphosphate (R01123, EC 5.3.3.2). Catalysed by isopentenyl-diphosphate Delta-isomerase: idi (Pan189_11930).

C10-C20 isoprenoid biosynthesis, bacteria (module M00364, complete in this genome)
Step 1: Dimethylallyl diphosphate + Isopentenyl diphosphate => Geranyl diphosphate. Dimethylallyl diphosphate + Isopentenyl diphosphate <=> Diphosphate + Geranyl diphosphate (R01658, EC 2.5.1.1). Catalysed by geranylgeranyl diphosphate synthase, type II: Pan189_34930.
Step 2: Geranyl diphosphate + Isopentenyl diphosphate => trans,trans-Farnesyl diphosphate. Geranyl diphosphate + Isopentenyl diphosphate <=> Diphosphate + trans,trans-Farnesyl diphosphate (R02003, EC 2.5.1.10). Catalysed by geranylgeranyl diphosphate synthase, type II: Pan189_34930.
Step 3: trans,trans-Farnesyl diphosphate + Isopentenyl diphosphate => Geranylgeranyl diphosphate. trans,trans-Farnesyl diphosphate + Isopentenyl diphosphate <=> Diphosphate + Geranylgeranyl diphosphate (R02061, EC 2.5.1.29). Catalysed by geranylgeranyl diphosphate synthase, type II: Pan189_34930.

Further reactions
Acetyl-CoA <=> Acetoacetyl-CoA. 2 Acetyl-CoA <=> CoA + Acetoacetyl-CoA (R00238, EC 2.3.1.16, 2.3.1.9). Catalysed by acetyl-CoA C-acetyltransferase: thlA (Pan189_01350).
trans-Anhydromevalonate 5-phosphate => Isopentenyl phosphate. trans-Anhydromevalonate 5-phosphate <=> Isopentenyl phosphate + CO2 (R12895, EC 4.1.1.126). Catalysed by flavin prenyltransferase: Pan189_29110.
1-Hydroxy-2-methyl-2-butenyl 4-diphosphate => Dimethylallyl diphosphate. Dimethylallyl diphosphate + 2 Oxidized ferredoxin + H2O <=> 1-Hydroxy-2-methyl-2-butenyl 4-diphosphate + 2 Reduced ferredoxin + 2 H+ (R08210, EC 1.17.7.4). Catalysed by 4-hydroxy-3-methylbut-2-en-1-yl diphosphate reductase: ispH.
trans,trans-Farnesyl diphosphate => di-trans,poly-cis-Undecaprenyl diphosphate. trans,trans-Farnesyl diphosphate + 8 Isopentenyl diphosphate <=> di-trans,poly-cis-Undecaprenyl diphosphate + 8 Diphosphate (R06447, EC 2.5.1.31). Catalysed by undecaprenyl diphosphate synthase: Pan189_15650.
trans,trans-Farnesyl diphosphate => all-trans-Octaprenyl diphosphate. trans,trans-Farnesyl diphosphate + 5 Isopentenyl diphosphate <=> all-trans-Octaprenyl diphosphate + 5 Diphosphate (R09248, EC 2.5.1.90). Catalysed by octaprenyl-diphosphate synthase: ispB (Pan189_40110).

Modules complete in this genome
C10-C20 isoprenoid biosynthesis, bacteria (M00364)
C5 isoprenoid biosynthesis, non-mevalonate pathway (M00096)
